Carbohydrate-active enzymes of one genome, by CAZy family (locus or protein name [GenBank protein]).
Glycoside Hydrolases (GH) in 44 proteins; GlycosylTransferases (GT) in 22 proteins; Polysaccharide Lyases (PL) in 1 proteins; Carbohydrate Esterases (CE) in 6 proteins; Carbohydrate-Binding Modules (CBM) in 5 proteins

GH1 (1): ALW21_05775 [ALT35327.1]
GH2 (3): ALW21_08625 [ALT35787.1]; ALW21_05200 [ALT35230.1]; ALW21_11805 [ALT36298.1]
GH3 (2): ALW21_08340 [ALT35743.1]; ALW21_10905 [ALT36622.1]
GH4 (1): ALW21_00290 [ALT34424.1]
GH5 (3): ALW21_07410 [ALT35598.1]; ALW21_03300 [ALT36404.1]; ALW21_10590 [ALT36100.1]
GH13 (5): ALW21_03045 [ALT36396.1]; ALW21_08250 [ALT35730.1]; ALW21_05615 [ALT35300.1]; ALW21_05620 [ALT36472.1]; ALW21_11030 (fragment) [ALT36173.1]
GH16 (1): ALW21_10350 (fragment) [ALT36067.1]
GH18 (1): ALW21_04990 [ALT35192.1]
GH20 (2): ALW21_00315 [ALT34429.1]; ALW21_09190 (fragment) [ALT36576.1]
GH25 (1): ALW21_08430 (fragment) [ALT35754.1]
GH29 (2): ALW21_03125 [ALT34893.1]; ALW21_10415 [ALT36610.1]
GH31 (2): ALW21_07400 (fragment) [ALT35596.1]; ALW21_11800 [ALT36297.1]
GH33 (3): ALW21_03495 [ALT34956.1]; ALW21_07890 [ALT35678.1]; ALW21_03500 [ALT34957.1]
GH35 (1): ALW21_09185 (fragment) [ALT36575.1]
GH36 (1): ALW21_10360 [ALT36068.1]
GH38 (2): ALW21_00295 [ALT34425.1]; ALW21_07405 [ALT35597.1]
GH51 (1): ALW21_11680 (fragment) [ALT36647.1]
GH65 (1): ALW21_05590 [ALT35295.1]
GH77 (1): ALW21_08535 [ALT35772.1]
GH85 (1): ALW21_09120 [ALT35868.1]
GH95 (1): ALW21_00445 [ALT34449.1]
GH112 (1): ALW21_00410 [ALT34444.1]
GH123 (1): neuraminidase (fragment) [ALT36595.1]
GH125 (1): ALW21_00310 [ALT34428.1]
GH154 (1): ALW21_01940 (fragment) [ALT34698.1]
GH184 (1): ALW21_03230 [ALT36402.1]
GT2 (3): ALW21_06165 [ALT35392.1]; ALW21_08585 [ALT35781.1]; ALW21_08610 [ALT35786.1]
GT4 (8): ALW21_09065 [ALT35859.1]; ALW21_03275 [ALT34919.1]; ALW21_09210 [ALT35880.1]; ALW21_00810 [ALT34505.1]; ALW21_00755 (fragment) [ALT36338.1]; ALW21_03440 [ALT34945.1]; ALW21_00765 [ALT34499.1]; ALW21_00665 [ALT34481.1]
GT20 (1): ALW21_04850 [ALT35169.1]
GT28 (1): ALW21_03875 [ALT35017.1]
GT35 (1): ALW21_00395 [ALT34442.1]
GT39 (1): ALW21_02670 [ALT36390.1]
GT51 (2): ALW21_00645 [ALT34478.1]; ALW21_10830 [ALT36141.1]
GT87 (1): ALW21_03480 [ALT34953.1]
GT119 (2): ALW21_03870 [ALT35016.1]; ALW21_00955 [ALT34532.1]
GTnc (2): ALW21_00655 [ALT34479.1]; ALW21_00675 [ALT34483.1]
PL8 (1): ALW21_01935 [ALT36368.1]
CE4 (3): ALW21_10815 [ALT36620.1]; ALW21_10800 [ALT36136.1]; ALW21_01855 [ALT34684.1]
CE7 (2): ALW21_01325 (fragment) [ALT34591.1]; ALW21_01320 (fragment) [ALT34590.1]
CE9 (1): ALW21_02455 [ALT34788.1]
CBM32 (1): ALW21_09195 [ALT36577.1]
CBM32+GH101 (1): ALW21_07930 [ALT36537.1]
CBM48+GH13 (2): ALW21_05625 [ALT35301.1]; ALW21_05605 [ALT35298.1]
CBM50+CBM50 (1): ALW21_00220 [ALT34412.1]

Together, these records describe Cutibacterium acnes PA_21_1_L1.